A KEGG organism pathway
Organism: Lacimicrobium alkaliphilum (Prokaryotes > Bacteria > other Gammaproteobacteria > Lacimicrobium)
The steps and any description are KEGG's general ones. This genome's genes are matched to them by orthology.

Reaction sequence 1:
Step 1: L-Aspartate => 4-Phospho-L-aspartate. ATP + L-Aspartate <=> ADP + 4-Phospho-L-aspartate (R00480, EC 2.7.2.4). Catalysed by aspartate kinase: AT746_19485; bifunctional aspartokinase / homoserine dehydrogenase 1: thrA (AT746_15950).
Step 2: 4-Phospho-L-aspartate => L-Aspartate 4-semialdehyde. L-Aspartate 4-semialdehyde + Orthophosphate + NADP+ <=> 4-Phospho-L-aspartate + NADPH + H+ (R02291, EC 1.2.1.11). Catalysed by aspartate-semialdehyde dehydrogenase: AT746_05145.
Step 3: L-Aspartate 4-semialdehyde => (2S,4S)-4-Hydroxy-2,3,4,5-tetrahydrodipicolinate. L-Aspartate 4-semialdehyde + Pyruvate <=> (2S,4S)-4-Hydroxy-2,3,4,5-tetrahydrodipicolinate + H2O (R10147, EC 4.3.3.7). Catalysed by 4-hydroxy-tetrahydrodipicolinate synthase: AT746_09365.
Step 4: (2S,4S)-4-Hydroxy-2,3,4,5-tetrahydrodipicolinate => 2,3,4,5-Tetrahydrodipicolinate. 2,3,4,5-Tetrahydrodipicolinate + NAD+ + H2O <=> (2S,4S)-4-Hydroxy-2,3,4,5-tetrahydrodipicolinate + NADH + H+ (R04198, EC 1.17.1.8). Catalysed by 4-hydroxy-tetrahydrodipicolinate reductase: AT746_07840. Alternatively: 2,3,4,5-Tetrahydrodipicolinate + NADP+ + H2O <=> (2S,4S)-4-Hydroxy-2,3,4,5-tetrahydrodipicolinate + NADPH + H+ (R04199, EC 1.17.1.8). Catalysed by 4-hydroxy-tetrahydrodipicolinate reductase: AT746_07840.
Step 5: 2,3,4,5-Tetrahydrodipicolinate => N-Succinyl-2-L-amino-6-oxoheptanedioate. Succinyl-CoA + 2,3,4,5-Tetrahydrodipicolinate + H2O <=> CoA + N-Succinyl-2-L-amino-6-oxoheptanedioate (R04365, EC 2.3.1.117). Catalysed by 2,3,4,5-tetrahydropyridine-2,6-dicarboxylate N-succinyltransferase: dapD (AT746_05355).
Step 6: N-Succinyl-2-L-amino-6-oxoheptanedioate <=> N-Succinyl-LL-2,6-diaminoheptanedioate. N-Succinyl-LL-2,6-diaminoheptanedioate + 2-Oxoglutarate <=> N-Succinyl-2-L-amino-6-oxoheptanedioate + L-Glutamate (R04475, EC 2.6.1.17). Catalysed by acetylornithine/N-succinyldiaminopimelate aminotransferase: AT746_17845.
Step 7: N-Succinyl-LL-2,6-diaminoheptanedioate => LL-2,6-Diaminoheptanedioate. N-Succinyl-LL-2,6-diaminoheptanedioate + H2O <=> Succinate + LL-2,6-Diaminoheptanedioate (R02734, EC 3.5.1.18). Catalysed by succinyl-diaminopimelate desuccinylase: AT746_10355, AT746_13570.
Step 8: LL-2,6-Diaminoheptanedioate <=> meso-2,6-Diaminoheptanedioate (R02735, EC 5.1.1.7). Catalysed by diaminopimelate epimerase: dapF (AT746_19380).
Step 9: meso-2,6-Diaminoheptanedioate => L-Lysine. meso-2,6-Diaminoheptanedioate <=> L-Lysine + CO2 (R00451, EC 4.1.1.20). Catalysed by diaminopimelate decarboxylase: AT746_19385, AT746_13315.

Further reactions:
* meso-2,6-Diaminoheptanedioate => UDP-N-acetylmuramoyl-L-alanyl-gamma-D-glutamyl-meso-2,6-diaminopimelate. ATP + UDP-N-acetylmuramoyl-L-alanyl-D-glutamate + meso-2,6-Diaminoheptanedioate <=> ADP + Orthophosphate + UDP-N-acetylmuramoyl-L-alanyl-gamma-D-glutamyl-meso-2,6-diaminopimelate (R02788, EC 6.3.2.13). Catalysed by UDP-N-acetylmuramoyl-L-alanyl-D-glutamate--2,6-diaminopimelate ligase: AT746_16255.
* UDP-N-acetylmuramoyl-L-alanyl-gamma-D-glutamyl-meso-2,6-diaminopimelate => UDP-N-acetylmuramoyl-L-alanyl-D-glutamyl-6-carboxy-L-lysyl-D-alanyl-D-alanine. ATP + UDP-N-acetylmuramoyl-L-alanyl-gamma-D-glutamyl-meso-2,6-diaminopimelate + D-Alanyl-D-alanine <=> ADP + Orthophosphate + UDP-N-acetylmuramoyl-L-alanyl-D-glutamyl-6-carboxy-L-lysyl-D-alanyl-D-alanine (R04617, EC 6.3.2.10). Catalysed by UDP-N-acetylmuramoyl-tripeptide--D-alanyl-D-alanine ligase: AT746_04845, murF (AT746_16250).
* L-Homoserine <=> L-Aspartate 4-semialdehyde. L-Homoserine + NAD+ <=> L-Aspartate 4-semialdehyde + NADH + H+ (R01773, EC 1.1.1.3). Catalysed by bifunctional aspartokinase / homoserine dehydrogenase 1: thrA.
* L-Homoserine <=> L-Aspartate 4-semialdehyde. L-Homoserine + NADP+ <=> L-Aspartate 4-semialdehyde + NADPH + H+ (R01775, EC 1.1.1.3). Catalysed by bifunctional aspartokinase / homoserine dehydrogenase 1: thrA.

The pathway described above: Lysine biosynthesis - Lacimicrobium alkaliphilum
KEGG pathway lal00300
Class: Metabolism > Amino acid metabolism

Modules complete in this genome:
* Lysine biosynthesis, succinyl-DAP pathway, aspartate => lysine (M00016)
